Isopentenyl diphosphate biosynthesis via mevalonate pathway in Acholeplasma laidlawii PG-8A

Class: Isoprenoid biosynthesis. Proteins placed by automatic annotation (unreviewed entries).

Other members. Genes: mvaK2 (ACL_0798, A9NGD3), mvaK1 (ACL_0800, A9NGD5)
